Protein export - Sedimenticola thiotaurini
KEGG pathway seds03060
Organism: Sedimenticola thiotaurini (Prokaryotes > Bacteria > other Gammaproteobacteria > Sedimenticola)
Projected from a reference pathway through KEGG orthologs, so not all of it need apply to this organism.
Class: Genetic Information Processing > Folding, sorting and degradation

Genes:
- secY (AAY24_14585): preprotein translocase subunit SecY [K03076]
- AAY24_14420: preprotein translocase subunit SecE [K03073]
- AAY24_08285: hypothetical protein [K03075]
- secD (AAY24_08680): preprotein translocase subunit SecD [K03072]
- AAY24_08675: preprotein translocase subunit SecF [K03074]
- AAY24_08685: preprotein translocase subunit YidC [K03210]
- AAY24_12920: membrane protein insertase [K03217]
- secA (AAY24_09380): preprotein translocase subunit SecA [K03070; EC 7.4.2.8]
- AAY24_12800: preprotein translocase subunit SecB [K03071]
- AAY24_07790: signal recognition particle [K03106; EC 3.6.5.4]
- AAY24_10135: cell division protein FtsY [K03110]
- AAY24_15315: preprotein translocase subunit TatA [K03116]
- AAY24_15320: preprotein translocase subunit TatA [K03117]
- AAY24_15325: preprotein translocase subunit TatC [K03118]
- AAY24_04015: signal peptidase I [K03100; EC 3.4.21.89]
- AAY24_14855: peptidase A8 [K03101; EC 3.4.23.36]
